Organism: Falsiroseomonas bella. Proteins placed by automatic annotation (unreviewed entries).

Sub-pathway: ADP-L-glycero-beta-D-manno-heptose from D-glycero-beta-D-manno-heptose 7-phosphate
Step 3 of 4: D-glycero-beta-D-manno-heptose 1-phosphate adenylyltransferase (EC 2.7.7.70); D-glycero-beta-D-manno-heptose-7-phosphate kinase (EC 2.7.1.167). Genes: hldE (DFH01_18150, A0A317FAB0)
  D-glycero-beta-D-manno-heptose 1-phosphate + ATP + H(+) = ADP-D-glycero-beta-D-manno-heptose + diphosphate [RHEA:27465]
  D-glycero-beta-D-manno-heptose 7-phosphate + ATP = D-glycero-beta-D-manno-heptose 1,7-bisphosphate + ADP + H(+) [RHEA:27473]
Step 4 of 4: ADP-glyceromanno-heptose 6-epimerase (EC 5.1.3.20). Genes: rfaD (DFH01_08500, A0A317FEX2)
  ADP-D-glycero-beta-D-manno-heptose = ADP-L-glycero-beta-D-manno-heptose [RHEA:17577]

Pathway: ADP-L-glycero-beta-D-manno-heptose biosynthesis (nucleotide-sugar biosynthesis) in Falsiroseomonas bella.
